Organism: Saccharum spontaneum
Source: MapMan bin assignment (PLAZA 5.0)

Genes assigned to this bin (12):
Sspon.08G0000020-1A, Sspon.08G0000050-1A, Sspon.08G0000050-1P, Sspon.08G0000050-2B, Sspon.08G0000050-3C, Sspon.08G0000880-1A, Sspon.08G0000880-3C, Sspon.08G0000880-4D, Sspon.08G0011150-1A, Sspon.08G0011150-2B, Sspon.08G0011150-3C, Sspon.08G0011150-4D

MapMan bin: Protein homeostasis > proteolysis > metallopeptidase activities > FtsH endopeptidase activities > FtsH plastidial protease complexes > component FtsH1/2/5/6/8
Identifier: 19.4.5.8.2.1
Parent bin: Protein homeostasis > proteolysis > metallopeptidase activities > FtsH endopeptidase activities > FtsH plastidial protease complexes
